EMBL GEMs Nitrosomonas aestuarii Nm69: Methionine Metabolism
Organism: Nitrosomonas aestuarii Nm69
13 reactions and 16 genes.
The model file names no subsystems; reactions are grouped by the subsystem or pathway that their identifiers have in BiGG, VMH, KEGG or MetaCyc, so a group may be only a fragment of its pathway.

1. Cystathionine b-lyase, EC 4.4.1.8
   L-Cystathionine + H2O => L-Homocysteine + Ammonium + Pyruvate  (cytosol)
   Genes: WP_090696941.1

2. Adenosylhomocysteinase, EC 3.3.1.1
   S-Adenosyl-L-homocysteine + H2O <=> Adenosine + L-Homocysteine  (cytosol)
   Genes: WP_090701805.1

3. Methionine synthase, EC 2.1.1.13
   5-Methyltetrahydrofolate + L-Homocysteine => H+ + L-Methionine + 5,6,7,8-Tetrahydrofolate  (cytosol)
   Genes: WP_090698351.1 or WP_090699246.1

4. Methionine adenosyltransferase, EC 2.5.1.6
   ATP + H2O + L-Methionine => S-Adenosyl-L-methionine + Phosphate + Diphosphate  (cytosol)
   Genes: WP_090701808.1

5. Cytosine 5 methyltransferase, EC 2.1.1.37
   S-Adenosyl-L-methionine + Cytosine <=> S-Adenosyl-L-homocysteine + H+ + 5-Methylcytosine  (cytosol)

6. S-adenosylhomocysteine nucleosidase, EC 3.2.2.9
   S-Adenosyl-L-homocysteine + H2O => Adenine + S-Ribosyl-L-homocysteine  (cytosol)
   Genes: WP_090697130.1

7. Methionine oxidation (spontaneous)
   Hydrogen peroxide + L-Methionine => H2O + L-Methionine Sulfoxide  (cytosol)
   Genes: none (spontaneous)

8. L-methionine-S-oxide reductase, EC 1.8.4.14
   L-Methionine Sulfoxide + Reduced thioredoxin => H2O + L-Methionine + Oxidized thioredoxin  (cytosol)
   Genes: WP_090699511.1 or WP_090701734.1

9. Methionine oxidation 2 (spontaneous)
   Hydrogen peroxide + L-Methionine => H2O + L-methionine-R-sulfoxide  (cytosol)
   Genes: none (spontaneous)

10. L-methionine-R-sulfoxide reductase, EC 1.8.4.14
   L-methionine-R-sulfoxide + Reduced thioredoxin => H2O + L-Methionine + Oxidized thioredoxin  (cytosol)
   Genes: WP_090699511.1 or WP_090700962.1 or (WP_090696969.1 and WP_090697079.1) or (WP_090696969.1 and WP_090697385.1)

11. METS, EC 2.1.1.13
   5-Methyltetrahydrofolate + L-Homocysteine => L-Methionine + 5,6,7,8-Tetrahydrofolate  (cytosol)
   Genes: WP_090698351.1 or WP_090699246.1

12. Homoserine O trans acetylase, EC 2.3.1.31
   Acetyl-CoA + L-Homoserine <=> CoA + O Acetyl L homoserine  (cytosol)
   Genes: WP_090698978.1 or (WP_090696610.1 and WP_090696612.1)

13. O acetylhomoserine  thiol  lyase, EC 2.5.1.49
   Hydrogen sulfide + O Acetyl L homoserine => Acetate + H+ + L-Homocysteine  (cytosol)
   Genes: WP_090696777.1